Organism: Homo sapiens
Evidence: text mining, prediction, high-throughput screens or automatic expansion of pathway diagrams; not curated as such by hand

Text-mined or predicted regulation:
1. Transcription factors without a cited paper, each regulates transcription of [this gene product]: CEBPA, CTCF, ESR1, GATA2, HNF4A, MITF, STAT1 [PAZAR, DoRothEA confidence D]; ELF1 [ENCODE-proximal]

Target: DPH3
Identifier: Q96FX2
Protein name: Diphthamide biosynthesis protein 3